Target: A6JT22
Organism: Rattus norvegicus (translated from human by orthology)
Identifier: A6JT22

Regulation collected from pathway and interaction resources:
Esrra (Steroid hormone receptor ERR1) induces transcription of A6JT22 [SIGNOR; PMID 31862882]
Binding partners, no direction known: Dazap2 [HuRI, IntAct, SPIKE; PMID 16189514, 25416956, 32296183]